Organism: Prauserella isguenensis. Proteins placed by automatic annotation (unreviewed entries).

Sub-pathway: iminoaspartate from L-aspartate (oxidase route)
Step 1 of 1: L-aspartate oxidase (EC 1.4.3.16). Genes: FHS23_002954 (A0A839S2M0)
  L-aspartate + O2 = iminosuccinate + H2O2 [RHEA:25876]

Sub-pathway: nicotinate D-ribonucleotide from nicotinate
Step 1 of 1: nicotinate phosphoribosyltransferase (EC 6.3.4.21). Genes: FHS23_003103 (A0A839S403)
  5-phospho-alpha-D-ribose 1-diphosphate + nicotinate + ATP + H2O = nicotinate beta-D-ribonucleotide + ADP + phosphate + diphosphate [RHEA:36163]

Sub-pathway: nicotinate D-ribonucleotide from quinolinate
Step 1 of 1: nicotinate-nucleotide diphosphorylase (carboxylating) (EC 2.4.2.19). Genes: FHS23_002953 (A0A839S3N6)
  nicotinate beta-D-ribonucleotide + CO2 + diphosphate = quinolinate + 5-phospho-alpha-D-ribose 1-diphosphate + 2 H(+) [RHEA:12733]

Sub-pathway: deamido-NAD(+) from nicotinate D-ribonucleotide
Step 1 of 1: nicotinate-nucleotide adenylyltransferase (EC 2.7.7.18). Genes: nadD (FHS23_002883, A0A839S3I1)
  nicotinate beta-D-ribonucleotide + ATP + H(+) = deamido-NAD(+) + diphosphate [RHEA:22860]

Sub-pathway: NAD(+) from deamido-NAD(+) (L-Gln route)
Step 1 of 1: NAD(+) synthase (glutamine-hydrolyzing) (EC 6.3.5.1). Genes: nadE (FHS23_003765, A0A839S5T0)
  deamido-NAD(+) + L-glutamine + ATP + H2O = L-glutamate + AMP + diphosphate + NAD(+) + H(+) [RHEA:24384]

Not placed at a step:
Other members. Genes: FHS23_002955 (A0A839S2F3)

Pathway: NAD(+) biosynthesis (cofactor biosynthesis) in Prauserella isguenensis.
